Ectoine biosynthesis in Paenibacillus algorifonticola

Class: Amine and polyamine biosynthesis. Proteins placed by automatic annotation (unreviewed entries).

Sub-pathway: L-ectoine from L-aspartate 4-semialdehyde
Step 1 of 3: diaminobutyrate--2-oxoglutarate transaminase (EC 2.6.1.76). Genes: SAMN04487969_101661 (A0A1I1YSR3), SAMN04487969_1102 (A0A1I2ETD2)
  L-2,4-diaminobutanoate + 2-oxoglutarate = L-aspartate 4-semialdehyde + L-glutamate [RHEA:11160]
